# Arginine and proline metabolism - Parascardovia denticolens
KEGG pathway pdo00330
Organism: Parascardovia denticolens (Prokaryotes > Bacteria > Actinomycetota > Parascardovia)
Genes are placed on KEGG's reference pathway by orthology. The organism may not use every step.
Class: Metabolism > Amino acid metabolism

[Reactions]
  Agmatine => Putrescine. Agmatine + H2O <=> Putrescine + Urea (R01157, EC 3.5.3.11). Catalysed by agmatinase: PSDT_1164.
  L-erythro-4-Hydroxyglutamate => (4R)-4-Hydroxy-2-oxoglutarate. L-erythro-4-Hydroxyglutamate + 2-Oxoglutarate <=> (4R)-4-Hydroxy-2-oxoglutarate + L-Glutamate (R05052, EC 2.6.1.1). Catalysed by aspartate aminotransferase: PSDT_0291.
